A KEGG organism pathway
Organism: Halococcoides cellulosivorans (Prokaryotes > Archaea > Methanobacteriota > Halococcoides)
Derived from the reference map by orthology, which does not show that the pathway is active here.

Reaction sequence 1:
(1) L-Aspartate => Iminoaspartate. L-Aspartate + Oxygen <=> Iminoaspartate + Hydrogen peroxide (R00481, EC 1.4.3.16). Catalysed by L-aspartate oxidase: HARCEL1_01910.
(2) Iminoaspartate => Quinolinate. Quinolinate + 2 H2O + Orthophosphate <=> Iminoaspartate + Glycerone phosphate (R04292, EC 2.5.1.72). Catalysed by quinolinate synthase: HARCEL1_01905.
(3) Quinolinate => Nicotinate D-ribonucleotide. Nicotinate D-ribonucleotide + Diphosphate + CO2 <=> Quinolinate + 5-Phospho-alpha-D-ribose 1-diphosphate (R03348, EC 2.4.2.19). Catalysed by nicotinate-nucleotide pyrophosphorylase (carboxylating): nadC (HARCEL1_01915).
(4) Nicotinate D-ribonucleotide <=> Deamino-NAD+. ATP + Nicotinate D-ribonucleotide <=> Diphosphate + Deamino-NAD+ (R03005, EC 2.7.7.1). Catalysed by nicotinamide-nucleotide adenylyltransferase: HARCEL1_11560.
(5) Deamino-NAD+ => NAD+. ATP + Deamino-NAD+ + Ammonia <=> AMP + Diphosphate + NAD+ (R00189, EC 6.3.1.5). Catalysed by NAD+ synthase: HARCEL1_05335.

Further reactions:
  Nicotinate D-ribonucleotide <=> Nicotinate. Nicotinate D-ribonucleotide + Diphosphate + ADP + Orthophosphate <=> Nicotinate + 5-Phospho-alpha-D-ribose 1-diphosphate + ATP + H2O + H+ (R01724, EC 6.3.4.21). Catalysed by nicotinate phosphoribosyltransferase: HARCEL1_06480.
  Nicotinate D-ribonucleotide => Nicotinate D-ribonucleoside. Nicotinate D-ribonucleotide + H2O <=> Nicotinate D-ribonucleoside + Orthophosphate (R03346, EC 3.1.3.5). Catalysed by 5'/3'-nucleotidase: surE (HARCEL1_02310).
  Nicotinamide D-ribonucleotide <=> NAD+. ATP + Nicotinamide D-ribonucleotide <=> Diphosphate + NAD+ (R00137, EC 2.7.7.1). Catalysed by nicotinamide-nucleotide adenylyltransferase: HARCEL1_11560.
  NAD+ => NADP+. ATP + NAD+ <=> ADP + NADP+ (R00104, EC 2.7.1.23). Catalysed by NAD+ kinase: HARCEL1_06180, HARCEL1_06600.
  NAD+ <=> NADP+. NADPH + NAD+ + H+ <=> NADP+ + NADH + H+ (R13176, EC 7.1.1.1). Catalysed by proton-translocating NAD(P)+ transhydrogenase subunit alpha: HARCEL1_12965, HARCEL1_12970; proton-translocating NAD(P)+ transhydrogenase subunit beta: HARCEL1_12975.
  Nicotinamide D-ribonucleotide => Nicotinate D-ribonucleotide. Nicotinamide D-ribonucleotide + H2O <=> Nicotinate D-ribonucleotide + Ammonia (R02322, EC 3.5.1.42). Catalysed by nicotinamide-nucleotide amidase: HARCEL1_10490.
  Nicotinamide D-ribonucleotide => Nicotinamide-beta-riboside. Nicotinamide D-ribonucleotide + H2O <=> Nicotinamide-beta-riboside + Orthophosphate (R02323, EC 3.1.3.5). Catalysed by 5'/3'-nucleotidase: surE.

This pathway is Nicotinate and nicotinamide metabolism - Halococcoides cellulosivorans.
KEGG pathway harc00760
Class: Metabolism > Metabolism of cofactors and vitamins
